Coenzyme metabolism > molybdenum cofactor biosynthesis > precursor Z biosynthesis > cyclic pyranopterin monophosphate synthase (CNX2)
Malus domestica, MapMan bin assignment (PLAZA 5.0)

Identifier: 7.1.1.1
Parent bin: Coenzyme metabolism > molybdenum cofactor biosynthesis > precursor Z biosynthesis

Genes assigned to this bin (1):
- MD02G1319400
